L-tryptophan degradation via kynurenine pathway in Deinococcus gobiensis I-0

Class: Amino-acid degradation. Proteins placed by automatic annotation (unreviewed entries).

Sub-pathway: L-kynurenine from L-tryptophan
Step 1 of 2: tryptophan 2,3-dioxygenase (EC 1.13.11.11). Genes: kynA (DGo_CA1069, H8GZE8)
  L-tryptophan + O2 = N-formyl-L-kynurenine [RHEA:24536]
